L-threonine degradation via propanoate pathway in Companilactobacillus tucceti DSM 20183

Class: Amino-acid degradation. Proteins placed by automatic annotation (unreviewed entries).

Sub-pathway: propanoate from L-threonine
Step 1 of 4: threonine ammonia-lyase (EC 4.3.1.19). Genes: FC72_GL001323 (A0A0R1IWQ3)
  L-threonine = 2-oxobutanoate + NH4(+) [RHEA:22108]
